MapMan bin: Solute transport > carrier-mediated transport > MFS superfamily > anion transporter (NRT1/PTR)
Species: Lonicera japonica
Database: MapMan bin assignment (PLAZA 5.0)
Identifier: 24.2.2.9
Parent bin: Solute transport > carrier-mediated transport > MFS superfamily

Genes assigned to this bin (80):
Lj3A127T4, Lj7C556G9, Lj2A314T76, Lj7A656T59, Lj6A760G42, Lj8A76G111, Lj9A547T71, Lj7C630T0, Lj9A458G87, Lj2A80T61, Lj7C704G4, Lj4C465T1, Lj6A794T102, Lj3P27T3, Lj6A624T58, Lj7P704T33, Lj6A624T57, Lj5A116T62, Lj4C49T14, Lj5A115T74, Lj4P473T14, Lj7C415G15, Lj3C857T8, Lj3C108T1, Lj2C214T5,
Lj4A31T91, Lj2A1076T27, Lj1C1084T2, Lj1A780T62, Lj1C182T5, Lj5A116G57, Lj3C676G5, Lj5A371T24, Lj9C238T2, Lj8C290T13, Lj1A182G52, Lj7A584G30, Lj8C77T8, Lj1C142G3, Lju361C15G0, Lj4A465T24, Lj2A672T47, Lj2A244T64, Lj6A795G68, Lj5A116T61, Lj6A624T59, Lj3C1042T8, Lj4P473T31, Lj2C87T2, Lj7A407T49,
Lj2A409T61, Lj2C409G7, Lj1C142T4, Lj2A80G62, Lj7C720G6, Lj8A129T93, Lj3P9T7, Lj3C108G3, Lj6A727T96, Lj2A314T80, Lj7A704G77, Lj4C892T4, Lj4A49T78, Lj4A465T23, Lj2A78G30, Lj5P600T45, Lj5A117T104, Lj2C409G10, Lj8A76T108, Lj6A840G35, Lj8A58G31, Lj5C57T5, Lj2A1144T89, Lj5C284T1, Lj7A704T82,
Lj9A458T90, Lj6A704T53, Lj3A961T47, Lj1C572T12, Lj2A409T64
